A KEGG organism pathway
Organism: Streptomyces collinus (Prokaryotes > Bacteria > Actinomycetota > Streptomyces)
Projected from a reference pathway through KEGG orthologs, so not all of it need apply to this organism.
Only part of this genome's gene assignments is listed here.

## Reactions
  Squalene <=> Diploptene (R07322, EC 5.4.99.17). Catalysed by squalene-hopene/tetraprenyl-beta-curcumene cyclase: B446_30850.
  Squalene => Diplopterol. Squalene + H2O <=> Diplopterol (R07323, EC 4.2.1.129). Catalysed by squalene-hopene/tetraprenyl-beta-curcumene cyclase: B446_30850.
  trans,trans-Farnesyl diphosphate => Pentalenene. trans,trans-Farnesyl diphosphate <=> Pentalenene + Diphosphate (R02305, EC 4.2.3.7). Catalysed by pentalenene synthase: B446_29695.
  Pentalenene => Pentalen-13-al. Pentalenene + 4 Reduced ferredoxin + 4 H+ + 2 Oxygen <=> Pentalen-13-al + 4 Oxidized ferredoxin + 3 H2O (R09814, EC 1.14.15.32). Catalysed by pentalenene oxygenase: B446_29700.
  trans,trans-Farnesyl diphosphate => (1E,4S,5E,7R)-Germacra-1(10),5-dien-11-ol. trans,trans-Farnesyl diphosphate + H2O <=> (1E,4S,5E,7R)-Germacra-1(10),5-dien-11-ol + Diphosphate (R07647, EC 4.2.3.22). Catalysed by germacradienol/geosmin synthase: B446_28510.
  (1E,4S,5E,7R)-Germacra-1(10),5-dien-11-ol => Geosmin. (1E,4S,5E,7R)-Germacra-1(10),5-dien-11-ol + H2O <=> Geosmin + Acetone (R09487, EC 4.1.99.16). Catalysed by germacradienol/geosmin synthase: B446_28510.
  trans,trans-Farnesyl diphosphate => (-)-Germacrene D. trans,trans-Farnesyl diphosphate <=> (-)-Germacrene D + Diphosphate (R07648, EC 4.2.3.75). Catalysed by germacradienol/geosmin synthase: B446_28510.
  trans,trans-Farnesyl diphosphate => (+)-epi-Isozizaene. trans,trans-Farnesyl diphosphate <=> (+)-epi-Isozizaene + Diphosphate (R07830, EC 4.2.3.37). Catalysed by epi-isozizaene synthase: B446_24610.
  (+)-epi-Isozizaene => (5S)-Albaflavenol. (+)-epi-Isozizaene + 2 Reduced [2Fe-2S] ferredoxin + 2 H+ + Oxygen <=> (5S)-Albaflavenol + 2 Oxidized [2Fe-2S] ferredoxin + H2O (R08851, EC 1.14.15.39). Catalysed by epi-isozizaene 5-monooxygenase / beta-farnesene synthase: B446_24615.
  (5S)-Albaflavenol => Albaflavenone. (5S)-Albaflavenol + 2 Reduced [2Fe-2S] ferredoxin + 2 H+ + Oxygen <=> Albaflavenone + 2 Oxidized [2Fe-2S] ferredoxin + 2 H2O (R08852, EC 1.14.15.39). Catalysed by epi-isozizaene 5-monooxygenase / beta-farnesene synthase: B446_24615.
  (5S)-Albaflavenol => Albaflavenone. (5R)-Albaflavenol + 2 Reduced [2Fe-2S] ferredoxin + 2 H+ + Oxygen <=> Albaflavenone + 2 Oxidized [2Fe-2S] ferredoxin + 2 H2O (R08854, EC 1.14.15.39). Catalysed by epi-isozizaene 5-monooxygenase / beta-farnesene synthase: B446_24615.
  (+)-epi-Isozizaene => (5S)-Albaflavenol. (+)-epi-Isozizaene + 2 Reduced [2Fe-2S] ferredoxin + 2 H+ + Oxygen <=> (5R)-Albaflavenol + 2 Oxidized [2Fe-2S] ferredoxin + H2O (R08853, EC 1.14.15.39). Catalysed by epi-isozizaene 5-monooxygenase / beta-farnesene synthase: B446_24615.
  trans,trans-Farnesyl diphosphate => beta-Farnesene. trans,trans-Farnesyl diphosphate <=> beta-Farnesene + Diphosphate (R08695, EC 4.2.3.47). Catalysed by epi-isozizaene 5-monooxygenase / beta-farnesene synthase: B446_24615.

This pathway is Sesquiterpenoid and triterpenoid biosynthesis - Streptomyces collinus.
KEGG pathway sci00909
Class: Metabolism > Metabolism of terpenoids and polyketides

Sesquiterpenoids (C15 terpenoids) are a group of terpenoids consisting of three isoprene units. They are derive from farnesyl diphosphate (FPP) and can be cyclized to produce various skeletal structures. Sesquiterpenoid biosynthesis begins with the loss of diphosphate from FPP under the action of sesquiterpene synthesis enzymes, generating an allylic cation that is highly susceptible to intramolecular attacks. Cyclization of the farnesyl cation may take place onto either of the remaining double bonds with the result that 6-, 10-, or 11-membered rings may be formed. Many sesquiterpenoids have been isolated from plants, fungi, marine organisms, and Streptomyces species. This map shows a few examples of acyclic and cyclic sesquiterpenoids.
